L-homocysteine biosynthesis in Saltatorellus ferox

Class: Amino-acid biosynthesis. Proteins placed by automatic annotation (unreviewed entries).

Sub-pathway: L-homocysteine from S-adenosyl-L-homocysteine
Step 1 of 1: adenosylhomocysteinase (EC 3.13.2.1). Genes: ahcY (Poly30_27890, A0A518ET53)
  S-adenosyl-L-homocysteine + H2O = L-homocysteine + adenosine [RHEA:21708]
